Bile acid biosynthesis in Brachypodius melanocephalos

Class: Lipid metabolism. Proteins placed by automatic annotation (unreviewed entries).

Other members. Genes: Cyp7a1 (BRAATR_R04285, A0A7K7M859)
